Tyrosine metabolism in Bifidobacterium longum BG7
Subsystem of AGORA2 Bifidobacterium longum BG7, a genome-scale metabolic model of Bifidobacterium longum BG7, version 2.01. It holds 3 reactions and 6 genes.

- L-Arogenate + Nicotinamide adenine dinucleotide ⇌ Carbon dioxide + Nicotinamide adenine dinucleotide - reduced + L-tyrosine in the cytosol. Arogenate dehydrogenase (NAD+) (EC 1.3.1.43), encoded by Bifidobacterium_longum_BG7__.RAST.CDS.1299.
- L-Arogenate + Nicotinamide adenine dinucleotide phosphate ⇌ Carbon dioxide + Nicotinamide adenine dinucleotide phosphate - reduced + L-tyrosine in the cytosol. Arogenate dehydrogenase (NADP+) (EC 1.3.1.78), encoded by Bifidobacterium_longum_BG7__.RAST.CDS.1299.
- 2-Oxoglutarate + L-tyrosine ⇌ 3-(4-hydroxyphenyl)pyruvate + L-glutamate in the cytosol. Tyrosine Transaminase (EC 2.6.1.1, 2.6.1.5, 2.6.1.57, 2.6.1.9), encoded by (Bifidobacterium_longum_BG7__.RAST.CDS.15 or Bifidobacterium_longum_BG7__.RAST.CDS.1890 or Bifidobacterium_longum_BG7__.RAST.CDS.575 or Bifidobacterium_longum_BG7__.RAST.CDS.959) or Bifidobacterium_longum_BG7__.RAST.CDS.959 or (unknown gene and Bifidobacterium_longum_BG7__.RAST.CDS.1398).